A KEGG organism pathway
Organism: Antarctobacter heliothermus (Prokaryotes > Bacteria > Alphaproteobacteria > Antarctobacter)
The steps and any description are KEGG's general ones. This genome's genes are matched to them by orthology.

## Genes
  mutS (ANTHELSMS3_01020): DNA mismatch repair protein MutS [K03555]
  mutL (ANTHELSMS3_01271): DNA mismatch repair protein MutL [K03572]
  uvrD (ANTHELSMS3_04051): DNA helicase II [K03657; EC 5.6.2.4]
  xseA (ANTHELSMS3_04313): exodeoxyribonuclease 7 large subunit [K03601; EC 3.1.11.6]
  xseB (ANTHELSMS3_02091): exodeoxyribonuclease 7 small subunit [K03602; EC 3.1.11.6]
  recJ (ANTHELSMS3_02633): single-stranded-DNA-specific exonuclease RecJ [K07462; EC 3.1.-.-]
  ssb (ANTHELSMS3_03628): single-stranded DNA-binding protein [K03111]
  ANTHELSMS3_00234: error-prone DNA polymerase [K02337; EC 2.7.7.7]
  dnaN (ANTHELSMS3_01083): DNA polymerase III subunit beta [K02338; EC 2.7.7.7]
  ANTHELSMS3_00096: DNA polymerase III subunit delta [K02340; EC 2.7.7.7]
  ANTHELSMS3_04186: DNA polymerase III subunit gamma/tau [K02341; EC 2.7.7.7]
  polC (ANTHELSMS3_02516): DNA polymerase III PolC-type [K02342; EC 2.7.7.7]
  dnaQ (ANTHELSMS3_01035): DNA polymerase III subunit epsilon [K02342; EC 2.7.7.7]
  ANTHELSMS3_03008: DNA polymerase III subunit chi [K02339; EC 2.7.7.7]
  ligA (ANTHELSMS3_03298): DNA ligase [K01972; EC 6.5.1.2]
  dpnM (ANTHELSMS3_04785): modification methylase DpnIIA [K06223; EC 2.1.1.72]

The pathway described above: Mismatch repair - Antarctobacter heliothermus
KEGG pathway aht03430
Class: Genetic Information Processing > Replication and repair

DNA mismatch repair (MMR) is a highly conserved biological pathway that plays a key role in maintaining genomic stability. MMR corrects DNA mismatches generated during DNA replication, thereby preventing mutations from becoming permanent in dividing cells. MMR also suppresses homologous recombination and was recently shown to play a role in DNA damage signaling. Defects in MMR are associated with genome-wide instability, predisposition to certain types of cancer including HNPCC, resistance to certain chemotherapeutic agents, and abnormalities in meiosis and sterility in mammalian systems. The Escherichia coli MMR pathway has been extensively studied and is well characterized. In E. coli, the mismatch-activated MutS-MutL-ATP complex licenses MutH to incise the nearest unmethylated GATC sequence. UvrD and an exonuclease generate a gap. This gap is filled by pol III and DNA ligase. The GATC sites are then methylated by Dam. Several human MMR proteins have been identified based on their homology to E. coli MMR proteins. These include human homologs of MutS and MutL. Although E. coli MutS and MutL proteins are homodimers, human MutS and MutL homologs are heterodimers. The role of hemimethylated dGATC sites as a signal for strand discrimination is not conserved from E. coli to human. Human MMR is presumed to be nick-directed in vivo, and is thought to discriminate daughter and template strands using a strand-specific nick.
